Organism: Homo sapiens
Evidence: text mining, prediction, high-throughput screens or automatic expansion of pathway diagrams; not curated as such by hand

Text-mined or predicted regulation:
Transcription factors without a cited paper, each regulates transcription of [this gene product]: E2F4, ETS1, TFAP2C, ZNF263 [PAZAR, DoRothEA confidence D]; EGR1 [ENCODE-proximal, PAZAR, DoRothEA confidence D]

Target: BBLN
Identifier: Q9BUW7
Protein name: Bublin coiled-coil protein